Pathway: Folate transport and metabolism - Methylobacterium tardum
KEGG pathway mtad04981
Organism: Methylobacterium tardum (Prokaryotes > Bacteria > Alphaproteobacteria > Methylobacterium)
Projected from a reference pathway through KEGG orthologs, so not all of it need apply to this organism.
Class: Organismal Systems > Digestive system

Genes
M6G65_27320: 5-formyltetrahydrofolate cyclo-ligase [K01934; EC 6.3.3.2]
M6G65_30930: 5-formyltetrahydrofolate cyclo-ligase [K01934; EC 6.3.3.2]
M6G65_23350: dihydrofolate reductase [K00287; EC 1.5.1.3]
M6G65_28275: serine hydroxymethyltransferase [K00600; EC 2.1.2.1]
M6G65_23355: thymidylate synthase [K00560; EC 2.1.1.45]
metH (M6G65_11580): methionine synthase [K00548; EC 2.1.1.13]
